Lipid IV(A) biosynthesis in Caballeronia hypogeia

Class: Glycolipid biosynthesis. Proteins placed by automatic annotation (unreviewed entries).

Sub-pathway: lipid IV(A) from (3R)-3-hydroxytetradecanoyl-[acyl-carrier-protein] and UDP-N-acetyl-alpha-D-glucosamine
Step 1 of 6: acyl-[acyl-carrier-protein]--UDP-N-acetylglucosamine O-acyltransferase (EC 2.3.1.129). Genes: lpxA (AWB79_03385, A0A158BB92)
  a (3R)-hydroxyacyl-[ACP] + UDP-N-acetyl-alpha-D-glucosamine = a UDP-3-O-[(3R)-3-hydroxyacyl]-N-acetyl-alpha-D-glucosamine + holo-[ACP] [RHEA:67812]
Step 2 of 6: UDP-3-O-acyl-N-acetylglucosamine deacetylase (EC 3.5.1.108). Genes: lpxC (AWB79_05635, A0A158CMA3)
  a UDP-3-O-[(3R)-3-hydroxyacyl]-N-acetyl-alpha-D-glucosamine + H2O = a UDP-3-O-[(3R)-3-hydroxyacyl]-alpha-D-glucosamine + acetate [RHEA:67816]
Step 4 of 6: UDP-2,3-diacylglucosamine diphosphatase (EC 3.6.1.54). Genes: lpxH (AWB79_02917, A0A158AXV6)
  UDP-2-N,3-O-bis[(3R)-3-hydroxytetradecanoyl]-alpha-D-glucosamine + H2O = 2-N,3-O-bis[(3R)-3-hydroxytetradecanoyl]-alpha-D-glucosaminyl 1-phosphate + UMP + 2 H(+) [RHEA:25213]
Step 6 of 6: tetraacyldisaccharide 4'-kinase (EC 2.7.1.130). Genes: lpxK (AWB79_03771, A0A158BJI4)
  a lipid A disaccharide + ATP = a lipid IVA + ADP + H(+) [RHEA:67840]
